A KEGG organism pathway
Organism: Bombilactobacillus folatiphilus (Prokaryotes > Bacteria > Bacilli > Bombilactobacillus)
The steps and any description are KEGG's general ones. This genome's genes are matched to them by orthology.
Only part of this genome's gene assignments is listed here.

Genes:
- ligA (MOO45_06405): NAD-dependent DNA ligase LigA [K01972; EC 6.5.1.2]
- dnaB (MOO45_08030): replicative DNA helicase [K02314; EC 5.6.2.3]
- dnaG (MOO45_04640): DNA primase [K02316; EC 2.7.7.101]
- polA (MOO45_03080): DNA polymerase I [K02335; EC 2.7.7.7]
- MOO45_03740: DNA polymerase III subunit alpha [K02337; EC 2.7.7.7]
- dnaN (MOO45_00045): DNA polymerase III subunit beta [K02338; EC 2.7.7.7]
- holA (MOO45_03625): DNA polymerase III subunit delta [K02340; EC 2.7.7.7]
- MOO45_05460: 3'-5' exonuclease [K02342; EC 2.7.7.7]
- dnaX (MOO45_01670): DNA polymerase III subunit gamma\/tau [K02343; EC 2.7.7.7]
- ssb (MOO45_00015): single-stranded DNA-binding protein [K03111]
- MOO45_00510: ribonuclease H family protein [K03469; EC 3.1.26.4]
- MOO45_03875: ribonuclease HII [K03470; EC 3.1.26.4]
- MOO45_05030: PolC-type DNA polymerase III [K03763; EC 2.7.7.7]

Name of this pathway: DNA replication - Bombilactobacillus folatiphilus
KEGG pathway bfp03030
Class: Genetic Information Processing > Replication and repair

A complex network of interacting proteins and enzymes is required for DNA replication. Generally, DNA replication follows a multistep enzymatic pathway. At the DNA replication fork, a DNA helicase (DnaB or MCM complex) precedes the DNA synthetic machinery and unwinds the duplex parental DNA in cooperation with the SSB or RPA. On the leading strand, replication occurs continuously in a 5 to 3 direction, whereas on the lagging strand, DNA replication occurs discontinuously by synthesis and joining of short Okazaki fragments. In prokaryotes, the leading strand replication apparatus consists of a DNA polymerase (pol III core), a sliding clamp (beta), and a clamp loader (gamma delta complex). The DNA primase (DnaG) is needed to form RNA primers. Normally, during replication of the lagging-strand DNA template, an RNA primer is removed either by an RNase H or by the 5 to 3 exonuclease activity of DNA pol I, and the DNA ligase joins the Okazaki fragments. In eukaryotes, three DNA polymerases (alpha, delta, and epsilon) have been identified. DNA primase forms a permanent complex with DNA polymerase alpha. PCNA and RFC function as a clamp and a clamp loader. FEN 1 and RNase H1 remove the RNA from the Okazaki fragments and DNA ligase I joins the DNA.
